Organism: Anaerobranca californiensis DSM 14826. Proteins placed by automatic annotation (unreviewed entries).

Sub-pathway: N-formimidoyl-L-glutamate from L-histidine
Step 1 of 3: histidine ammonia-lyase (EC 4.3.1.3). Genes: SAMN02745227_02072 (A0A1M6RMJ7)
  L-histidine = trans-urocanate + NH4(+) [RHEA:21232]
Step 2 of 3: urocanate hydratase (EC 4.2.1.49). Genes: hutU (SAMN02745227_02071, A0A1M6RM39)
  4-imidazolone-5-propanoate = trans-urocanate + H2O [RHEA:13101]
Step 3 of 3: imidazolonepropionase (EC 3.5.2.7). Genes: hutI (SAMN02745227_02069, A0A1M6RLW5)
  4-imidazolone-5-propanoate + H2O = N-formimidoyl-L-glutamate [RHEA:23660]

Not placed at a step:
Other members. Genes: SAMN02745227_02070 (A0A1M6RLY6)

Pathway: L-histidine degradation into L-glutamate (amino-acid degradation) in Anaerobranca californiensis DSM 14826.
